LPS core biosynthesis in Pontibacter diazotrophicus

Class: Bacterial outer membrane biogenesis. Proteins placed by automatic annotation (unreviewed entries).

Member: lipid IVA 3-deoxy-D-manno-octulosonic acid transferase (EC 2.4.99.12). Genes: DXT99_19610 (A0A3D8L7L5)
  lipid IVA (E. coli) + CMP-3-deoxy-beta-D-manno-octulosonate = alpha-Kdo-(2->6)-lipid IVA (E. coli) + CMP + H(+) [RHEA:28066]
